Protoporphyrin-IX biosynthesis in Tepidimonas alkaliphilus

Class: Porphyrin-containing compound metabolism. Proteins placed by automatic annotation (unreviewed entries).

Sub-pathway: 5-aminolevulinate from L-glutamyl-tRNA(Glu)
Step 1 of 2: glutamyl-tRNA reductase (EC 1.2.1.70). Genes: hemA (Talka_00465, A0A554WB40)
  (S)-4-amino-5-oxopentanoate + tRNA(Glu) + NADP(+) = L-glutamyl-tRNA(Glu) + NADPH + H(+) [RHEA:12344]
Step 2 of 2: glutamate-1-semialdehyde 2,1-aminomutase (EC 5.4.3.8). Genes: hemL_3 (Talka_01851, A0A554W5I1)
  (S)-4-amino-5-oxopentanoate = 5-aminolevulinate [RHEA:14265]

Sub-pathway: coproporphyrinogen-III from 5-aminolevulinate
Step 1 of 4: porphobilinogen synthase (EC 4.2.1.24). Genes: hemB (Talka_02270, A0A554W408)
  2 5-aminolevulinate = porphobilinogen + 2 H2O + H(+) [RHEA:24064]
Step 2 of 4: hydroxymethylbilane synthase (EC 2.5.1.61). Genes: hemC (Talka_00071, A0A554WCV2)
  4 porphobilinogen + H2O = hydroxymethylbilane + 4 NH4(+) [RHEA:13185]
Step 4 of 4: uroporphyrinogen decarboxylase (EC 4.1.1.37). Genes: hemE (Talka_02151, A0A554W498)
  uroporphyrinogen III + 4 H(+) = coproporphyrinogen III + 4 CO2 [RHEA:19865]

Sub-pathway: protoporphyrinogen-IX from coproporphyrinogen-III (AdoMet route)
Step 1 of 1: coproporphyrinogen dehydrogenase (EC 1.3.98.3). Genes: hemN_1 (Talka_01769, A0A554W5Z4)
  coproporphyrinogen III + 2 S-adenosyl-L-methionine = protoporphyrinogen IX + 2 5'-deoxyadenosine + 2 L-methionine + 2 CO2 [RHEA:15425]

Sub-pathway: protoporphyrinogen-IX from coproporphyrinogen-III (O2 route)
Step 1 of 1: coproporphyrinogen oxidase (EC 1.3.3.3). Genes: hemF (Talka_01295, A0A554W8P6)
  coproporphyrinogen III + O2 + 2 H(+) = protoporphyrinogen IX + 2 CO2 + 2 H2O [RHEA:18257]

Sub-pathway: protoporphyrin-IX from protoporphyrinogen-IX
Step 1 of 1. Genes: Talka_01455 (A0A554W831)
  protoporphyrinogen IX + 3 A = protoporphyrin IX + 3 AH2 [RHEA:62000]
